Phenylacetate degradation in Paramagnetospirillum caucaseum

Class: Aromatic compound metabolism. Proteins placed by automatic annotation (unreviewed entries).

Member: phenylacetate--CoA ligase (EC 6.2.1.30). Genes: H261_20639 (M2Y4G9), H261_17965 (M2Y626), H261_00760 (M2ZCA7)
  2-phenylacetate + ATP + CoA = phenylacetyl-CoA + AMP + diphosphate [RHEA:20956]
